Organism: Pseudomonas fluorescens SBW25
Source: PFLU216595Cyc 22.5 (computationally predicted pathway/genome database)

Reaction steps:
1. IMP + H2O + NAD+ <=> XMP + NADH + H+ (EC 1.1.1.205)
   enzyme: IMP dehydrogenase, encoded by PFLU_RS24735, PFLU_RS02675
2. XMP + H2O + L-glutamine + ATP => 2 H+ + L-glutamate + GMP + diphosphate + AMP (EC 6.3.5.2)
   enzyme: GMP synthase (glutamine-hydrolyzing), encoded by PFLU_RS24730
3. ATP + GMP => ADP + GDP (EC 2.7.4.8)
   enzyme: guanylate kinase, encoded by PFLU_RS29500
4. GDP + ATP => GTP + ADP (EC 2.7.4.6)
   enzyme: nucleoside-diphosphate kinase, encoded by PFLU_RS24820

Genes (5): PFLU_RS24735, PFLU_RS02675, PFLU_RS24730, PFLU_RS29500, PFLU_RS24820

The pathway described above is: guanosine ribonucleotides de novo biosynthesis

Identifier: PWY-7221
Pathway class: Purine Riboucleotide De Novo Biosynthesis
Part of: superpathway of purine nucleotides de novo biosynthesis I; superpathway of guanosine nucleotides de novo biosynthesis I
Linked pathways: GDP -> guanosine deoxyribonucleotides de novo biosynthesis I; IMP -> Inosine-5'-phosphate Biosynthesis
Evidence: computational
